RNA processing > pre-mRNA splicing > spliceosome-associated non-snRNP MOS4-associated complex (MAC)
Acer truncatum, MapMan bin assignment (PLAZA 5.0)

Identifier: 16.2.5
Parent bin: RNA processing > pre-mRNA splicing
Child terms with annotated genes: RNA processing > pre-mRNA splicing > spliceosome-associated non-snRNP MOS4-associated complex (MAC) > core components (4); RNA processing > pre-mRNA splicing > spliceosome-associated non-snRNP MOS4-associated complex (MAC) > associated components (16); RNA processing > pre-mRNA splicing > spliceosome-associated non-snRNP MOS4-associated complex (MAC) > recruitment to spliceosome (1)

RNA processing > pre-mRNA splicing > spliceosome-associated non-snRNP MOS4-associated complex (MAC) > core components (4):
Atru.chr4.1923, Atru.chr9.948, Atru.chr4.2874, Atru.chr2.968

RNA processing > pre-mRNA splicing > spliceosome-associated non-snRNP MOS4-associated complex (MAC) > associated components (16):
Atru.chr1.3775, Atru.chr10.136, Atru.chr10.1995, Atru.chr11.2018, Atru.chr11.2463, Atru.chr11.2491, Atru.chr3.2836, Atru.chr3.2837, Atru.chr3.3355, Atru.chr3.4062, Atru.chr5.3373, Atru.chr6.2109, Atru.chr7.1439, Atru.chr8.1602, Atru.chr9.1310, Atru.chr9.2045

RNA processing > pre-mRNA splicing > spliceosome-associated non-snRNP MOS4-associated complex (MAC) > recruitment to spliceosome (1):
Atru.chr7.2713
